Protein homeostasis > ubiquitin-proteasome system > ubiquitin-fold protein conjugation > SUMO conjugation (sumoylation) > SUMO activating E1 heterodimer > large component SAE2
Sorghum bicolor, MapMan bin assignment (PLAZA 5.0)

Identifier: 19.2.2.2.2.2
Parent bin: Protein homeostasis > ubiquitin-proteasome system > ubiquitin-fold protein conjugation > SUMO conjugation (sumoylation) > SUMO activating E1 heterodimer

Genes assigned to this bin (1):
- LOC8078973 (SUMO-activating enzyme subunit 2)
